L-glutamate biosynthesis IV

Organism: Amborella trichopoda
Source: AmborellaCyc enzyme list, placed on PMN pathways by enzyme name (computationally predicted pathway/genome database)

Reactions in order:
1. L-glutamine + 2-oxoglutarate + NADH + H+ => 2 L-glutamate + NAD+ (EC 1.4.1.14; GLUTAMATE-SYNTHASE-NADH-RXN)
   enzyme: glutamate synthase, encoded by V1.0_SCAFFOLD00021.277

Genes (1): V1.0_SCAFFOLD00021.277

Identifier: GLUGLNSYN-PWY
Synonyms: L-glutamate biosynthesis from L-glutamine
Pathway class: L-glutamate Biosynthesis
Part of: ammonia assimilation cycle I
Linked pathways: L-glutamine -> L-glutamine biosynthesis I
Evidence in the reference record: author statement, computational

Summary (from the reference record of this pathway):
Glutamate synthase (glutamine-oxoglutarate aminotransferase, GOGAT) is an important enzyme involved in ammonia (nitrogen) assimilation. Arabidopsis, like many other plants, has both NADH-dependent and Ferredoxin-dependent GOGAT (Fd-GOGAT). The ferredoxin-dependent GOGAT is the predominant form found in Arabidopsis (glutamate biosynthesis V).
